One subsystem of Gut microbiome atlas model msp_1527, a genome-scale metabolic model of unclassified Lachnospiraceae (metagenomic species pangenome msp_1527): 13 reactions.
The model file names no subsystems; reactions are grouped by the subsystem or pathway that their identifiers have in BiGG, VMH, KEGG or MetaCyc, so a group may be only a fragment of its pathway.

1. L-Glutamate:NADP+ oxidoreductase (deaminating), EC 1.4.1.3, 1.4.1.4
   NADPH + NH3 + 2-Oxoglutarate + H+ => H2O + NADP + L-Glutamate  (cytosol)

2. L-Glutamate:ammonia ligase (ADP-forming), EC 6.3.1.2
   ATP + NH3 + L-Glutamate => ADP + Phosphate + L-Glutamine + H+  (cytosol)

3. L-Glutamate:NADP+ oxidoreductase (transaminating), EC 1.4.1.13
   NADPH + 2-Oxoglutarate + L-Glutamine + H+ => NADP + 2 L-Glutamate  (cytosol)

4. L-Glutamate 1-carboxy-lyase, EC 4.1.1.15, 4.1.1.19
   L-Glutamate + H+ => CO2 + GABA  (cytosol)

5. 4-Aminobutanoate:2-oxoglutarate aminotransferase, EC 2.6.1.19
   2-Oxoglutarate + GABA <=> L-Glutamate + 4-Oxobutanoate  (cytosol)

6. L-Aspartate:2-oxoglutarate aminotransferase, EC 2.6.1.1
   2-Oxoglutarate + L-Aspartate <=> L-Glutamate + Oxaloacetate  (cytosol)

7. L-Glutamine amidohydrolase, EC 3.5.1.2, 3.5.1.38, 6.3.5.5
   H2O + L-Glutamine => NH3 + L-Glutamate  (cytosol)

8. L-aspartate:L-glutamine amido-ligase (AMP-forming), EC 6.3.5.4
   H2O + ATP + L-Aspartate + L-Glutamine => PPi + AMP + L-Glutamate + L-Asparagine  (cytosol)

9. L-Glutamine:D-fructose-6-phosphate aminotransferase (hexose, EC 2.6.1.16
   L-Glutamine + D-fructose-6-phosphate => L-Glutamate + D-Glucosamine phosphate  (cytosol)

10. L-Aspartic acid:oxygen oxidoreductase (deaminating), EC 1.4.3.2, 1.4.3.16
   H2O + O2 + L-Aspartate => NH3 + H2O2 + Oxaloacetate  (cytosol)

11. L-Aspartate:ammonia ligase (AMP-forming), EC 6.3.1.1
   ATP + NH3 + L-Aspartate => PPi + AMP + L-Asparagine  (cytosol)

12. L-Citrulline:L-aspartate ligase (AMP-forming), EC 6.3.4.5
   ATP + L-Aspartate + Citrulline <=> PPi + AMP + L-Argininosuccinate  (cytosol)

13. N-(L-Argininosuccinate) arginie-lyase, EC 4.3.2.1
   L-Argininosuccinate => L-Arginine + Fumarate  (cytosol)

Subsystem: Alanine, aspartate and glutamate metabolism